Organism: Mycoplasma mycoides sub capri GM12, genome GCF_000023685.1 (Mycoplasmota); 4 of 7 orthologous groups of one pathway present.

- PncA, Ureidoacrylate amidohydrolase (COG1335; EC 3.5.1.110): MMCAP2_RS04395 (WP_020863063.1, 166 aa)
- RidA, Enamine deaminase RidA (COG0251; EC 3.5.99.10): MMCAP2_RS03525 (WP_013729837.1, 133 aa)
- NfnB, Malonic semialdehyde reductase (COG0778; EC 1.1.1.298): MMCAP2_RS01500 (WP_020862647.1, 216 aa)
- YdfG, 3-hydroxy acid dehydrogenase (COG4221; 1.1.1.298;EC 1.1.1.381): MMCAP2_RS01265 (WP_020862611.1, 240 aa), MMCAP2_RS01295 (WP_020862615.1, 239 aa)
Not found in this genome: SsuD (COG2141), RutF (COG1853), UraA (COG2233)

Pathway or system: Pyrimidine degradation.
